Organism: Novosphingobium sediminicola. Proteins placed by automatic annotation (unreviewed entries).

Sub-pathway: L-glutamate from L-proline
Step 2 of 2: L-glutamate gamma-semialdehyde dehydrogenase (EC 1.2.1.88); proline dehydrogenase (EC 1.5.5.2). Genes: GGR38_004340 (A0A7W6CQL3)
  L-glutamate 5-semialdehyde + NAD(+) + H2O = L-glutamate + NADH + 2 H(+) [RHEA:30235]
  L-proline + a quinone = (S)-1-pyrroline-5-carboxylate + a quinol + H(+) [RHEA:23784]

Pathway: L-proline degradation into L-glutamate (amino-acid degradation) in Novosphingobium sediminicola.
